Organism: Setaria italica
Source: MapMan bin assignment (PLAZA 5.0)

Genes assigned to this bin (1):
- Seita.6G024000

MapMan bin: DNA damage response > nucleotide excision repair (NER) > multi-functional TFIIh complex > core module > subunit TFB2
Identifier: 14.6.3.2.5
Parent bin: DNA damage response > nucleotide excision repair (NER) > multi-functional TFIIh complex > core module
